lutein biosynthesis in Chlorella ohadii
Subsystem of Chlorella Ohadii GEM (fayazsoleymani/c_ohadii_GEM), a genome-scale metabolic model of Chlorella ohadii. It holds 3 reactions and 7 genes.
The model file names no subsystems; reactions are grouped by the subsystem or pathway that their identifiers have in BiGG, VMH, KEGG or MetaCyc, so a group may be only a fragment of its pathway.

1. zeinoxanthin epsilon-monooxygenase, EC 1.14.14.158
   zeinoxanthin [endoplasmicReticulum] + oxygen [endoplasmicReticulum] + Red-NADPH-Hemoprotein-Reductases [endoplasmicReticulum] → pmet_RXN-5962 [0]
   Genes: KAI7835734.1 or KAI7837558.1 or KAI7840431.1 or KAI7840432.1 or KAI7840433.1

2. 4-methylsalicylate 1-hydroxylase, EC 1.14.13.1
   4-methylsalicylate [cytoplasm] + NADH [cytoplasm] + oxygen [cytoplasm] + 2 H+ [cytoplasm] + 0.000465255 prot_KAI7844182.1 [0] → 4-methylcatechol [cytoplasm] + CO2 [cytoplasm] + NAD+ [cytoplasm] + H2O [cytoplasm]
   Genes: KAI7839966.1

3. beta-ring hydroxylase
   alpha-carotene [endoplasmicReticulum] + H+ [endoplasmicReticulum] + NADPH [endoplasmicReticulum] + oxygen [endoplasmicReticulum] → pmet_RXN-5961 [0]
   Genes: KAI7837698.1 or KAI7837558.1 or KAI7840431.1 or KAI7840432.1 or KAI7840433.1

Genes: KAI7835734.1, KAI7837558.1, KAI7840431.1, KAI7840432.1, KAI7840433.1, KAI7839966.1, KAI7837698.1